A KEGG organism pathway
Organism: Pseudomonas izuensis (Prokaryotes > Bacteria > other Gammaproteobacteria > Pseudomonas)
Projected from a reference pathway through KEGG orthologs, so not all of it need apply to this organism.

Reaction sequence 1 (genes listed for only part of it):
(1) UDP-N-acetyl-alpha-D-glucosamine => UDP-3-O-(3-hydroxytetradecanoyl)-N-acetylglucosamine. (3R)-3-Hydroxytetradecanoyl-[acyl-carrier protein] + UDP-N-acetyl-alpha-D-glucosamine <=> Acyl-carrier protein + UDP-3-O-(3-hydroxytetradecanoyl)-N-acetylglucosamine (R04567, EC 2.3.1.129). Catalysed by UDP-N-acetylglucosamine acyltransferase: lpxA (LAB08_R10960).
(2) UDP-3-O-(3-hydroxytetradecanoyl)-N-acetylglucosamine => UDP-3-O-(3-hydroxytetradecanoyl)-D-glucosamine. UDP-3-O-(3-hydroxytetradecanoyl)-N-acetylglucosamine + H2O <=> UDP-3-O-(3-hydroxytetradecanoyl)-D-glucosamine + Acetate (R04587, EC 3.5.1.108). Catalysed by UDP-3-O-[3-hydroxymyristoyl] N-acetylglucosamine deacetylase: LAB08_R50680.
(3) UDP-3-O-(3-hydroxytetradecanoyl)-D-glucosamine => UDP-2,3-bis(3-hydroxytetradecanoyl)glucosamine. UDP-3-O-(3-hydroxytetradecanoyl)-D-glucosamine + (3R)-3-Hydroxytetradecanoyl-[acyl-carrier protein] <=> UDP-2,3-bis(3-hydroxytetradecanoyl)glucosamine + Acyl-carrier protein (R04550, EC 2.3.1.191). Catalysed by UDP-3-O-[3-hydroxymyristoyl] glucosamine N-acyltransferase: lpxD (LAB08_R10940).
(4) UDP-2,3-bis(3-hydroxytetradecanoyl)glucosamine => Lipid X. UDP-2,3-bis(3-hydroxytetradecanoyl)glucosamine + H2O <=> UMP + Lipid X (R04549, EC 3.6.1.54). Catalysed by UDP-2,3-diacylglucosamine hydrolase: lpxH (LAB08_R39650).
(5) UDP-2,3-bis(3-hydroxytetradecanoyl)glucosamine + Lipid X => Lipid A disaccharide. UDP-2,3-bis(3-hydroxytetradecanoyl)glucosamine + Lipid X <=> UDP + Lipid A disaccharide (R04606, EC 2.4.1.182). Catalysed by lipid-A-disaccharide synthase: lpxB (LAB08_R10970).
(6) Lipid A disaccharide => 2,3,2'3'-Tetrakis(3-hydroxytetradecanoyl)-D-glucosaminyl-1,6-beta-D-glucosamine 1,4'-bisphosphate. ATP + Lipid A disaccharide <=> ADP + 2,3,2'3'-Tetrakis(3-hydroxytetradecanoyl)-D-glucosaminyl-1,6-beta-D-glucosamine 1,4'-bisphosphate (R04657, EC 2.7.1.130). Catalysed by tetraacyldisaccharide 4'-kinase: LAB08_R13600.
(7) 2,3,2'3'-Tetrakis(3-hydroxytetradecanoyl)-D-glucosaminyl-1,6-beta-D-glucosamine 1,4'-bisphosphate => 3-Deoxy-D-manno-octulosonyl-lipid IV(A). 2,3,2'3'-Tetrakis(3-hydroxytetradecanoyl)-D-glucosaminyl-1,6-beta-D-glucosamine 1,4'-bisphosphate + CMP-3-deoxy-D-manno-octulosonate <=> 3-Deoxy-D-manno-octulosonyl-lipid IV(A) + CMP (R04658, EC 2.4.99.12). Catalysed by 3-deoxy-D-manno-octulosonic-acid transferase: waaA (LAB08_R04490).
(8) 3-Deoxy-D-manno-octulosonyl-lipid IV(A) => KDO2-lipid IVA. 3-Deoxy-D-manno-octulosonyl-lipid IV(A) + CMP-3-deoxy-D-manno-octulosonate <=> KDO2-lipid IVA + CMP (R05074, EC 2.4.99.13). Catalysed by 3-deoxy-D-manno-octulosonic-acid transferase: waaA.
(9) KDO2-lipid IVA => Lauroyl-KDO2-lipid IV(A). Dodecanoyl-[acyl-carrier protein] + KDO2-lipid IVA <=> Lauroyl-KDO2-lipid IV(A) + Acyl-carrier protein (R05146, EC 2.3.1.241). Catalysed by Kdo2-lipid IVA lauroyltransferase/acyltransferase: LAB08_R00100, LAB08_R44270.
(10) Lauroyl-KDO2-lipid IV(A) => KDO2-lipid A. Reaction R05075. No gene is listed for this step.

Further reactions:
* 1-Dephospho-KDO2-lipid A => 1-PEtN-KDO2-lipid A. Phosphatidylethanolamine + 1-Dephospho-KDO2-lipid A <=> Diacylglycerol + 1-PEtN-KDO2-lipid A (R12202, EC 2.7.8.43). Catalysed by lipid A ethanolaminephosphotransferase: LAB08_R12990.
* Undecaprenyl phosphate alpha-L-Ara4N + 2,3,2'3'-Tetrakis(3-hydroxytetradecanoyl)-D-glucosaminyl-1,6-beta-D-glucosamine 1,4'-bisphosphate => Lipid IIA. Undecaprenyl phosphate alpha-L-Ara4N + 2,3,2'3'-Tetrakis(3-hydroxytetradecanoyl)-D-glucosaminyl-1,6-beta-D-glucosamine 1,4'-bisphosphate <=> Lipid IIA + di-trans,poly-cis-Undecaprenyl phosphate (R09773, EC 2.4.2.43). Catalysed by 4-amino-4-deoxy-L-arabinose transferase: arnT (LAB08_R27590), arnT (LAB08_R27680).
* Lipid IVB => Deacyl-lipid IVB. Lipid IVB + H2O <=> Deacyl-lipid IVB + (R)-3-Hydroxymyristic acid (R12198, EC 3.1.1.-). Catalysed by lipid A 3-O-deacylase: LAB08_R51380.
* Undecaprenyl phosphate alpha-L-Ara4N + Lipid IVB => Lipid IIB. Undecaprenyl phosphate alpha-L-Ara4N + Lipid IVB <=> Lipid IIB + di-trans,poly-cis-Undecaprenyl phosphate (R12207, EC 2.4.2.43). Catalysed by 4-amino-4-deoxy-L-arabinose transferase: arnT.
* 2,3,2'3'-Tetrakis(3-hydroxytetradecanoyl)-D-glucosaminyl-1,6-beta-D-glucosamine 1,4'-bisphosphate => Deacyl-lipid IVA. 2,3,2'3'-Tetrakis(3-hydroxytetradecanoyl)-D-glucosaminyl-1,6-beta-D-glucosamine 1,4'-bisphosphate + H2O <=> Deacyl-lipid IVA + (R)-3-Hydroxymyristic acid (R12199, EC 3.1.1.-). Catalysed by lipid A 3-O-deacylase: LAB08_R51380.
* Undecaprenyl phosphate alpha-L-Ara4N + KDO2-lipid A => alpha-Kdo-(2->4)-alpha-Kdo-(2->6)-[4-P-L-Ara4N]-lipid A. KDO2-lipid A + Undecaprenyl phosphate alpha-L-Ara4N <=> alpha-Kdo-(2->4)-alpha-Kdo-(2->6)-[4-P-L-Ara4N]-lipid A + di-trans,poly-cis-Undecaprenyl phosphate (R09781, EC 2.4.2.43). Catalysed by 4-amino-4-deoxy-L-arabinose transferase: arnT.
* KDO2-lipid A => KDO2-lipid A 1-(2-aminoethyl diphosphate). Phosphatidylethanolamine + KDO2-lipid A <=> Diacylglycerol + KDO2-lipid A 1-(2-aminoethyl diphosphate) (R11555, EC 2.7.8.43). Catalysed by lipid A ethanolaminephosphotransferase: LAB08_R12990.
* KDO2-lipid A 1-(2-aminoethyl diphosphate) => KDO2-lipid A 1,4'-bis(2-aminoethyl diphosphate). Phosphatidylethanolamine + KDO2-lipid A 1-(2-aminoethyl diphosphate) <=> Diacylglycerol + KDO2-lipid A 1,4'-bis(2-aminoethyl diphosphate) (R11557, EC 2.7.8.43). Catalysed by lipid A ethanolaminephosphotransferase: LAB08_R12990.
* KDO2-lipid A => (S)-2-Hydroxymyristate-modified lipid A. KDO2-lipid A + 2-Oxoglutarate + Oxygen <=> (S)-2-Hydroxymyristate-modified lipid A + Succinate + CO2 (R12210, EC 1.14.11.-). Catalysed by beta-hydroxylase: LAB08_R13280, lpxO (LAB08_R30500).
* D-Arabinose 5-phosphate => 3-Deoxy-D-manno-octulosonate 8-phosphate. 3-Deoxy-D-manno-octulosonate 8-phosphate + Orthophosphate <=> Phosphoenolpyruvate + D-Arabinose 5-phosphate + H2O (R03254, EC 2.5.1.55). Catalysed by 2-dehydro-3-deoxyphosphooctonate aldolase (KDO 8-P synthase): kdsA (LAB08_R11030).
* 3-Deoxy-D-manno-octulosonate 8-phosphate => 3-Deoxy-D-manno-octulosonate. 3-Deoxy-D-manno-octulosonate 8-phosphate + H2O <=> 3-Deoxy-D-manno-octulosonate + Orthophosphate (R03350, EC 3.1.3.45). Catalysed by 3-deoxy-D-manno-octulosonate 8-phosphate phosphatase (KDO 8-P phosphatase): LAB08_R07860.
* 3-Deoxy-D-manno-octulosonate => CMP-3-deoxy-D-manno-octulosonate. CTP + 3-Deoxy-D-manno-octulosonate <=> Diphosphate + CMP-3-deoxy-D-manno-octulosonate (R03351, EC 2.7.7.38). Catalysed by 3-deoxy-manno-octulosonate cytidylyltransferase (CMP-KDO synthetase): kdsB (LAB08_R13620).
* Sedoheptulose 7-phosphate <=> D-glycero-beta-D-manno-Heptose 7-phosphate (R05645, EC 5.3.1.28). Catalysed by D-sedoheptulose 7-phosphate isomerase: LAB08_R50870.
* D-glycero-beta-D-manno-Heptose 7-phosphate => D-glycero-beta-D-manno-Heptose 1,7-bisphosphate. ATP + D-glycero-beta-D-manno-Heptose 7-phosphate <=> ADP + D-glycero-beta-D-manno-Heptose 1,7-bisphosphate (R05646, EC 2.7.1.167). Catalysed by D-beta-D-heptose 7-phosphate kinase / D-beta-D-heptose 1-phosphate adenosyltransferase: hldE (LAB08_R04430).
* D-glycero-beta-D-manno-Heptose 1,7-bisphosphate => D-glycero-beta-D-manno-Heptose 1-phosphate. D-glycero-beta-D-manno-Heptose 1,7-bisphosphate + H2O <=> D-glycero-beta-D-manno-Heptose 1-phosphate + Orthophosphate (R05647, EC 3.1.3.82). Catalysed by D-glycero-D-manno-heptose 1,7-bisphosphate phosphatase: gmhB (LAB08_R00060).
* D-glycero-beta-D-manno-Heptose 1-phosphate => ADP-D-glycero-beta-D-manno-heptose. ATP + D-glycero-beta-D-manno-Heptose 1-phosphate <=> Diphosphate + ADP-D-glycero-beta-D-manno-heptose (R05644, EC 2.7.7.70). Catalysed by D-beta-D-heptose 7-phosphate kinase / D-beta-D-heptose 1-phosphate adenosyltransferase: hldE.
* Sedoheptulose 7-phosphate <=> D-glycero-alpha-D-manno-Heptose 7-phosphate (R09769, EC 5.3.1.28). Catalysed by D-sedoheptulose 7-phosphate isomerase: LAB08_R50870.
* D-glycero-alpha-D-manno-Heptose 1,7-bisphosphate => D-glycero-alpha-D-manno-Heptose 1-phosphate. D-glycero-alpha-D-manno-Heptose 1,7-bisphosphate + H2O <=> D-glycero-alpha-D-manno-Heptose 1-phosphate + Orthophosphate (R09771, EC 3.1.3.83). Catalysed by D-glycero-D-manno-heptose 1,7-bisphosphate phosphatase: gmhB.
* Octadecanoyl-[acyl-carrier protein] + H. pylori KDO2-lipid IVA <=> Stearoyl-KDO2-lipid IVA + Acyl-carrier protein (R12193, EC 2.3.1.-). Catalysed by Kdo2-lipid IVA lauroyltransferase/acyltransferase: LAB08_R00100, LAB08_R44270.
* D-Arabinose 5-phosphate <=> D-Ribulose 5-phosphate (R01530, EC 5.3.1.13). Catalysed by arabinose-5-phosphate isomerase: LAB08_R07870, LAB08_R16630.
* 3-Deoxy-D-manno-octulosonyl-lipid IV(A) + CMP-3-deoxy-D-manno-octulosonate <=> Di[3-deoxy-D-manno-octulosonyl]-lipid IV(A) + CMP (R06285, EC 2.4.99.13). Catalysed by 3-deoxy-D-manno-octulosonic-acid transferase: waaA.

Other genes on the map:
* waaC (LAB08_R04250): lipopolysaccharide heptosyltransferase I [K02841; EC 2.4.99.23]
* waaF (LAB08_R04240): lipopolysaccharide heptosyltransferase II [K02843; EC 2.4.99.24]
* rfaP (LAB08_R04270): lipopolysaccharide core heptose(I) kinase RfaP [K02848; EC 2.7.1.235]
* LAB08_R04260: glycosyltransferase family 4 protein [K02844; EC 2.4.1.-]

The pathway described above: Lipopolysaccharide biosynthesis - Pseudomonas izuensis
KEGG pathway piz00540
Class: Metabolism > Glycan biosynthesis and metabolism
